Prostaglandin biosynthesis in Tigriopus californicus

Class: Lipid metabolism. Proteins placed by automatic annotation (unreviewed entries).

Other members. Genes: TCAL_17373 (A0A553PNF5)
